EMBL GEMs Sporomusa acidovorans Mol: Oxidative Phosphorylation
Organism: Sporomusa acidovorans Mol
14 reactions and 21 genes.
The model file names no subsystems; reactions are grouped by the subsystem or pathway that their identifiers have in BiGG, VMH, KEGG or MetaCyc, so a group may be only a fragment of its pathway.

reaction | equation | compartment | EC | gene rule | PMID
CA2abc: Calcium transport via ABC system | ATP [cytosol] + H2O [cytosol] + Calcium [extracellular space] → ADP [cytosol] + Calcium [cytosol] + H+ [cytosol] + Phosphate [cytosol] | several | 3.6.3.8 | WP_093796991.1 | -
FDH2: Formate dehydrogenase (quinone-8: 2 protons) | Formate [cytosol] + 3 H+ [cytosol] + Ubiquinone-8 [cytosol] → CO2 [cytosol] + Ubiquinol-8 [cytosol] + 2 H+ [extracellular space] | several | 1.2.2.1 | WP_093794876.1 | -
G3PD5: Glycerol-3-phosphate dehydrogenase (ubiquinone-8) | Glycerol 3-phosphate + Ubiquinone-8 → Dihydroxyacetone phosphate + Ubiquinol-8 | cytosol | - | WP_093794199.1 and WP_093794200.1 and WP_093794203.1 | -
HYD1pp: Hydrogenase (ubiquinone-8: 2 protons) (periplasm) | 2 H+ [cytosol] + H2 [cytosol] + Ubiquinone-8 [cytosol] → Ubiquinol-8 [cytosol] + 2 H+ [periplasm] | several | - | WP_093795183.1 and WP_093795184.1 and WP_093795185.1 | -
L_LACD2: L-Lactate dehydrogenase (ubiquinone) | L-Lactate + Ubiquinone-8 → Pyruvate + Ubiquinol-8 | cytosol | 1.1.2.3 | WP_093797171.1 or (WP_093793518.1 and WP_093793519.1 and WP_093793570.1) | -
NTRIR2x: Nitrite Reductase (NADH) | 5 H+ + 3 NADH + Nitrite → 2 H2O + 3 NAD+ + Ammonium | cytosol | 1.7.1.4 | WP_093794656.1 | -
TRDR: Thioredoxin reductase (NADPH) | H+ + NADPH + Oxidized thioredoxin → NADP+ + Reduced thioredoxin | cytosol | 1.8.1.9 | WP_093792379.1 or WP_093793791.1 or WP_093795174.1 or WP_093795181.1 | -
CYTBD2pp: Cytochrome oxidase bd (menaquinol-8: 2 protons) (periplasm) | 2 H+ [cytosol] + Menaquinol 8 [cytosol] + 0.5 O2 [cytosol] → H2O [cytosol] + Menaquinone 8 [cytosol] + 2 H+ [periplasm] | several | - | WP_093796594.1 and WP_093796595.1 and WP_093796607.1 and WP_093796608.1 | -
G3PD6: Glycerol-3-phosphate dehydrogenase (menaquinone-8) | Glycerol 3-phosphate + Menaquinone 8 → Dihydroxyacetone phosphate + Menaquinol 8 | cytosol | - | WP_093794199.1 and WP_093794200.1 and WP_093794203.1 | -
HYD2pp: Hydrogenase (menaquinone8: 2 protons) (periplasm) | 2 H+ [cytosol] + H2 [cytosol] + Menaquinone 8 [cytosol] → Menaquinol 8 [cytosol] + 2 H+ [periplasm] | several | - | WP_093795183.1 and WP_093795184.1 and WP_093795185.1 | -
L_LACD3: L-Lactate dehydrogenase (menaquinone) | L-Lactate + Menaquinone 8 → Menaquinol 8 + Pyruvate | cytosol | 1.1.2.3 | WP_093797171.1 or (WP_093793518.1 and WP_093793519.1 and WP_093793570.1) | -
DMSOR2e: Dimethyl sulfoxide reductase (Demethylmenaquinol 8) | 2-Demethylmenaquinol 8 [cytosol] + Dimethyl sulfoxide [extracellular space] → 2-Demethylmenaquinone 8 [cytosol] + Dimethyl sulfide [extracellular space] + H2O [extracellular space] | several | - | - | -
G3PD7: Glycerol-3-phosphate dehydrogenase (demethylmenaquinone-8) | 2-Demethylmenaquinone 8 + Glycerol 3-phosphate → 2-Demethylmenaquinol 8 + Dihydroxyacetone phosphate | cytosol | 1.1.99.5 | WP_093794199.1 and WP_093794200.1 and WP_093794203.1 | -
HYD3pp: Hydrogenase (Demethylmenaquinone-8: 2 protons) (periplasm) | 2-Demethylmenaquinone 8 [cytosol] + 2 H+ [cytosol] + H2 [cytosol] → 2-Demethylmenaquinol 8 [cytosol] + 2 H+ [periplasm] | several | 1.18.99.1 | WP_093795183.1 and WP_093795184.1 and WP_093795185.1 | -

Genes: WP_093796991.1, WP_093796594.1, WP_093796595.1, WP_093796607.1, WP_093796608.1, WP_093794876.1, WP_093794199.1, WP_093794200.1, WP_093794203.1, WP_093795183.1, WP_093795184.1, WP_093795185.1, WP_093797171.1, WP_093793518.1, WP_093793519.1, WP_093793570.1, WP_093794656.1, WP_093792379.1, WP_093793791.1, WP_093795174.1, WP_093795181.1